# RNA processing > RNA modification > mRNA methylation > N6-methylated AMP degradation

Organism: Oryza brachyantha
Source: MapMan bin assignment (PLAZA 5.0)

RNA processing > RNA modification > mRNA methylation > N6-methylated AMP degradation > N6-methylated-AMP deaminase (MAPDA/ADAL) (1):
LOC102720813

Identifier: 16.5.8.4
Parent bin: RNA processing > RNA modification > mRNA methylation
Child terms with annotated genes: RNA processing > RNA modification > mRNA methylation > N6-methylated AMP degradation > N6-methylated-AMP deaminase (MAPDA/ADAL) (1)
